Clusters of the STRING functional association network
Organism: Aspergillus nidulans FGSC A4

Trichodiene synthase, and Calcium:proton antiporter activity: ANIA_02580, ANIA_03420, ANIA_02700, ANIA_01894, ANIA_01644
Mixed, incl. Macromolecule depalmitoylation, and DNA replication-dependent chromatin assembly: ANIA_05946, ANIA_07943, ANIA_03757, ANIA_11180, ANIA_00325, ANIA_08822, AN8748, ANIA_08236, ANIA_07892, ANIA_07083, ANIA_06555, ANIA_06233, ANIA_06065, ANIA_06064, rtt106, asf1, ANIA_04105, ANIA_03785, ANIA_03249, ANIA_03140, ANIA_02770, ANIA_02693, ANIA_02490, ANIA_02019, ANIA_01449, hir1
Mixed, incl. Macromolecule depalmitoylation, and DNA replication-dependent chromatin assembly: ANIA_03757, ANIA_11180, ANIA_08822, ANIA_08236, ANIA_07892, ANIA_07083, ANIA_06233, rtt106, asf1, ANIA_04105, ANIA_03785, ANIA_03249, ANIA_03140, ANIA_02770, ANIA_02693, ANIA_02490, ANIA_02019, ANIA_01449, hir1
Mixed, incl. DNA replication-dependent chromatin assembly, and Formation of Senescence-Associated Heterochromatin Foci (SAHF): ANIA_08236, ANIA_06233, rtt106, asf1, ANIA_03785, ANIA_03249, ANIA_02770, ANIA_02693, ANIA_02490, ANIA_01449, hir1
Formation of Senescence-Associated Heterochromatin Foci (SAHF), and CAF-1 complex: ANIA_08236, asf1, ANIA_03785, ANIA_02770, hir1
Macromolecule depalmitoylation, and Small heat shock protein: ANIA_03757, ANIA_11180, ANIA_08822, ANIA_07892, ANIA_07083, ANIA_04105, ANIA_03140, ANIA_02019
Mixed, incl. PGAP1-like protein, and Acetylesterase activity: ANIA_07943, ANIA_00325, AN8748, ANIA_06555, ANIA_06065, ANIA_06064
Mixed, incl. Attenuation phase, and Multicopper oxidase: ANIA_10843, ANIA_10776, ANIA_10868, ANIA_10493, ANIA_10613, ANIA_07214, ANIA_08358, ANIA_08441, ANIA_10390, ANIA_09171, ANIA_02581, ANIA_02350, ccp1, yA, wA, asqA, ANIA_09170, ANIA_09048, ANIA_08583, ANIA_08581, ANIA_07466, ANIA_07400, ANIA_07399, ANIA_07389, ANIA_07124, ANIA_06845, ANIA_06830, ANIA_06820, ANIA_06380, ANIA_06372, AN5440, ANIA_05439, ANIA_04818, ANIA_04482, ANIA_04371, ANIA_04362, ANIA_04286, ANIA_04113, ANIA_04099, ANIA_03214, ANIA_03102, ANIA_03101, ANIA_02625, ANIA_02363, ANIA_01599, ANIA_00901, ANIA_00878, ANIA_00623
Mixed, incl. Attenuation phase, and Multicopper oxidase: ANIA_10843, ANIA_10868, ANIA_10493, ANIA_07214, ANIA_10390, ANIA_09171, ANIA_02581, ANIA_02350, yA, wA, ANIA_09170, ANIA_09048, ANIA_08583, ANIA_08581, ANIA_07389, ANIA_07124, ANIA_06845, ANIA_06830, ANIA_06820, ANIA_06380, ANIA_06372, ANIA_05439, ANIA_04818, ANIA_04371, ANIA_04362, ANIA_04286, ANIA_04113, ANIA_04099, ANIA_03214, ANIA_03102, ANIA_03101, ANIA_02625, ANIA_02363, ANIA_01599, ANIA_00901, ANIA_00878, ANIA_00623
Mixed, incl. Attenuation phase, and Multicopper oxidase: ANIA_10843, ANIA_10868, ANIA_10493, ANIA_07214, ANIA_09171, ANIA_02581, ANIA_02350, yA, wA, ANIA_09170, ANIA_07124, ANIA_06845, ANIA_06830, ANIA_06820, ANIA_06380, ANIA_05439, ANIA_04818, ANIA_04371, ANIA_04362, ANIA_04286, ANIA_04113, ANIA_04099, ANIA_03214, ANIA_03102, ANIA_03101, ANIA_02363, ANIA_01599, ANIA_00901, ANIA_00878, ANIA_00623
Attenuation phase, and Oxidoreductase activity, acting on X-H and Y-H to form an X-Y bond: ANIA_10843, ANIA_10493, ANIA_07214, ANIA_02581, ANIA_02350, ANIA_07124, ANIA_06820, ANIA_06380, ANIA_05439, ANIA_04818, ANIA_04286, ANIA_04113, ANIA_04099, ANIA_03214, ANIA_02363, ANIA_01599, ANIA_00623
Mixed, incl. Domain present in phytochromes and cGMP-specific phosphodiesterases., and Oxidoreductase activity, acting on X-H and Y-H to form an X-Y bond: ANIA_10493, ANIA_07214, ANIA_02581, ANIA_02350, ANIA_06820, ANIA_04818, ANIA_04113, ANIA_04099, ANIA_03214, ANIA_02363, ANIA_00623
Domain present in phytochromes and cGMP-specific phosphodiesterases., and L-amino-acid oxidase activity: ANIA_02350, ANIA_06820, ANIA_04818, ANIA_04113, ANIA_04099, ANIA_03214
Hormone binding, and Multicopper oxidase: ANIA_10868, ANIA_09170, ANIA_06845, ANIA_06830, ANIA_00878
Mixed, incl. Class I peroxidase, and Regulation of transcription by galactose: ANIA_10776, ANIA_10613, ANIA_08358, ANIA_08441, ccp1, asqA, ANIA_07466, ANIA_07399, AN5440, ANIA_04482
Regulation of transcription by galactose, and Sugar transport: ANIA_08441, asqA, ANIA_07466, ANIA_07399, ANIA_04482
Mixed, incl. Transition metal ion transmembrane transporter activity, and Dimerisation domain of Zinc Transporter: ANIA_10743, ANIA_03813, ANIA_10468, ANIA_10630, ANIA_05668, ANIA_03209, ANIA_10344, ANIA_01924, ANIA_10203, ANIA_01574, ANIA_00017, ANIA_10155, aspnd1, ANIA_08791, ANIA_08461, ANIA_08337, ANIA_08101, ANIA_07673, ANIA_07112, ANIA_07110, ANIA_06951, ANIA_06216, axeA, ANIA_06045, ANIA_05633, ANIA_05347, ANIA_05049, ANIA_04056, ANIA_03804, ANIA_03799, ANIA_03624, ANIA_03117, ANIA_02934, ANIA_02606, ANIA_01833, ANIA_01808, ANIA_01796, ANIA_01795, ANIA_01390, ANIA_01265, ANIA_01076, ANIA_00786, ANIA_00658, sodA
Mixed, incl. Transition metal ion transmembrane transporter activity, and Dimerisation domain of Zinc Transporter: ANIA_10743, ANIA_03813, ANIA_05668, ANIA_03209, ANIA_01924, ANIA_01574, ANIA_00017, ANIA_10155, ANIA_08791, ANIA_08101, ANIA_07673, ANIA_07110, ANIA_06216, axeA, ANIA_06045, ANIA_05633, ANIA_05347, ANIA_05049, ANIA_04056, ANIA_03624, ANIA_03117, ANIA_02934, ANIA_02606, ANIA_01796, ANIA_01795, ANIA_01390, ANIA_01076, ANIA_00786, ANIA_00658, sodA
Transition metal ion transmembrane transporter activity, and Dimerisation domain of Zinc Transporter: ANIA_03813, ANIA_05668, ANIA_03209, ANIA_01574, ANIA_00017, ANIA_10155, ANIA_08791, ANIA_07673, ANIA_06216, ANIA_06045, ANIA_05633, ANIA_05347, ANIA_05049, ANIA_03624, ANIA_03117, ANIA_02934, ANIA_01796, ANIA_01795, ANIA_01390, ANIA_01076, ANIA_00786, ANIA_00658, sodA
Copper ion transmembrane transport, and Superoxide dismutase (Cu/Zn) / superoxide dismutase copper chaperone: ANIA_03813, ANIA_05668, ANIA_03209, ANIA_00017, ANIA_06045, ANIA_05633, ANIA_03624, ANIA_03117, ANIA_02934, ANIA_01390, ANIA_00786, ANIA_00658, sodA
Heavy-metal-associated domain: ANIA_06045, ANIA_03624, ANIA_03117, ANIA_01390, sodA
Ctr copper transporter, and Copper fist DNA-binding domain: ANIA_03813, ANIA_03209, ANIA_02934, ANIA_00786, ANIA_00658
Cation efflux family, and Zinc/iron permease: ANIA_01574, ANIA_10155, ANIA_08791, ANIA_07673, ANIA_06216, ANIA_05347, ANIA_05049, ANIA_01796, ANIA_01795, ANIA_01076
Zinc transporter Msc2-like, and Zinc/iron permease: ANIA_08791, ANIA_07673, ANIA_06216, ANIA_05347, ANIA_01076
Mixed, incl. Copper fist DNA-binding domain, and Pyoverdine/dityrosine biosynthesis protein: ANIA_01924, ANIA_08101, ANIA_07110, axeA, ANIA_02606
Telomere Extension By Telomerase: ANIA_08254, ANIA_10712, cbf5, erf2, ANIA_03753, ANIA_02430, ANIA_02141, ANIA_00728, ANIA_00695, ANIA_00072
Mixed, incl. Zinc ion import across plasma membrane, and Allergen Asp f 4: ANIA_10468, ANIA_10630, ANIA_10344, ANIA_10203, aspnd1, ANIA_08461, ANIA_08337, ANIA_07112, ANIA_06951, ANIA_03804, ANIA_03799, ANIA_01833, ANIA_01808, ANIA_01265
Mixed, incl. Zinc ion import across plasma membrane, and Cell adhesion molecule binding: ANIA_10468, ANIA_10630, aspnd1, ANIA_03804, ANIA_03799, ANIA_01833, ANIA_01265
Box H/ACA RNP complex, and Telomerase RNA binding: ANIA_08254, ANIA_10712, cbf5, ANIA_02430, ANIA_00695
Mixed, incl. Response to zinc ion starvation, and Zinc/iron permease, fungal/plant: ANIA_10344, ANIA_08337, ANIA_07112, ANIA_06951, ANIA_01808
Mixed, incl. Mannosylation, and Mannan endo-1,6-alpha-mannosidase: ANIA_04395, ANIA_05220, ANIA_10404, ANIA_10345, ANIA_10265, ANIA_10227, ANIA_09313, ANIA_01280, ANIA_10160, ANIA_09421, ANIA_09146, ANIA_09137, ANIA_08986, ANIA_08846, ANIA_08421, ANIA_08111, ANIA_08055, ANIA_07923, ANIA_07683, ANIA_07672, ANIA_07562, ANIA_07534, ANIA_06857, ANIA_06571, ANIA_06328, ANIA_06311, ANIA_05367, ANIA_05217, ANIA_04767, ANIA_04349, ANIA_04066, ANIA_03578, ANIA_03049, ANIA_02626, ANIA_02370, ANIA_02308, ANIA_01969, ANIA_01950, ANIA_01640, ANIA_01620, sgo1, end3, ANIA_00863, ANIA_00842, ANIA_00393, ANIA_00383, ANIA_00315
Mixed, incl. Mannosyltransferase complex, and Mannan endo-1,6-alpha-mannosidase: ANIA_04395, ANIA_05220, ANIA_10404, ANIA_10345, ANIA_10265, ANIA_10227, ANIA_09313, ANIA_01280, ANIA_09421, ANIA_09146, ANIA_08986, ANIA_08846, ANIA_08421, ANIA_08111, ANIA_07683, ANIA_07672, ANIA_07562, ANIA_07534, ANIA_06857, ANIA_06571, ANIA_06328, ANIA_06311, ANIA_05367, ANIA_05217, ANIA_04767, ANIA_04349, ANIA_04066, ANIA_03578, ANIA_03049, ANIA_02626, ANIA_02308, ANIA_01969, ANIA_01950, ANIA_01640, ANIA_01620, sgo1, end3, ANIA_00863, ANIA_00842, ANIA_00393, ANIA_00383, ANIA_00315
Mixed, incl. Mannosyltransferase complex, and Mannan endo-1,6-alpha-mannosidase: ANIA_04395, ANIA_10345, ANIA_10265, ANIA_09313, ANIA_09146, ANIA_08986, ANIA_08846, ANIA_08421, ANIA_07683, ANIA_07672, ANIA_07562, ANIA_07534, ANIA_06857, ANIA_06571, ANIA_06311, ANIA_05217, ANIA_03049, ANIA_02626, ANIA_02308, ANIA_01969, ANIA_01950, ANIA_01640, ANIA_01620, end3, ANIA_00842, ANIA_00393, ANIA_00383, ANIA_00315
Mannan endo-1,6-alpha-mannosidase, and Chloride: ANIA_10345, ANIA_08421, ANIA_07683, ANIA_06311, ANIA_05217, ANIA_03049, ANIA_02308, end3, ANIA_00842, ANIA_00393, ANIA_00383
Eisosome assembly, and Mannan endo-1,6-alpha-mannosidase activity: ANIA_07683, ANIA_05217, end3, ANIA_00842, ANIA_00393, ANIA_00383
Mannan endo-1,6-alpha-mannosidase, and Chloride: ANIA_10345, ANIA_08421, ANIA_06311, ANIA_03049, ANIA_02308
Mixed, incl. Mannan polymerase complex, and Alpha-mannosyltransferase: ANIA_10265, ANIA_08986, ANIA_07672, ANIA_07562, ANIA_07534, ANIA_06857, ANIA_06571, ANIA_02626, ANIA_01969, ANIA_01640, ANIA_01620, ANIA_00315
Galactosyl transferase GMA12/MNN10 family, and Anp1: ANIA_10265, ANIA_07672, ANIA_07562, ANIA_06571, ANIA_01969
Initiation-specific alpha-1,6-mannosyltransferase Och1-like: ANIA_08986, ANIA_07534, ANIA_02626, ANIA_01620, ANIA_00315
Mostly uncharacterized, incl. PX domain, and VASt domain: ANIA_05220, ANIA_10404, ANIA_10227, ANIA_01280, ANIA_09421, ANIA_06328, ANIA_05367, ANIA_04767, ANIA_04349, ANIA_04066, ANIA_03578, sgo1, ANIA_00863
